# Nucleotide metabolism > purines

Organism: Amborella trichopoda
Source: MapMan bin assignment (PLAZA 5.0)

Nucleotide metabolism > purines > ribonucleotide (RN) anabolism (11):
- ATR0022G038
- ATR0026G045
- ATR0111G007
- ATR0150G008
- ATR0561G011
- ATR0580G036
- ATR0598G043
- ATR0605G028
- ATR0686G248
- ATR0693G061
- ATR1120G151

Nucleotide metabolism > purines > GMP biosynthesis (7):
ATR0680G380 ATR0665G286 ATR0681G233 ATR0810G033 ATR0752G010 ATR0665G373 ATR1101G056

Nucleotide metabolism > purines > salvage pathway (4):
- ATR1153G053
- ATR0048G004
- ATR1120G076
- ATR0019G009

Nucleotide metabolism > purines > phosphotransfers (7):
ATR0629G027, ATR0618G440, ATR0332G068, ATR0686G103, ATR0307G094, ATR1136G076, ATR0686G171

Nucleotide metabolism > purines > catabolism (11):
- ATR0049G059
- ATR0605G208
- ATR0665G013
- ATR0665G589
- ATR0680G385
- ATR0733G055
- ATR0743G211
- ATR0752G197
- ATR0772G096
- ATR0796G117
- ATR0820G258

Nucleotide metabolism > purines > extracellular ATP (8):
ATR0564G464, ATR0487G014, ATR0068G047, ATR0681G275, ATR0026G015, ATR1132G120, ATR1132G098, ATR0001G046

Identifier: 6.1
Parent bin: Nucleotide metabolism
Child terms with annotated genes: Nucleotide metabolism > purines > ribonucleotide (RN) anabolism (11); Nucleotide metabolism > purines > GMP biosynthesis (7); Nucleotide metabolism > purines > salvage pathway (4); Nucleotide metabolism > purines > phosphotransfers (7); Nucleotide metabolism > purines > catabolism (11); Nucleotide metabolism > purines > extracellular ATP (8)
